Organism: Nakamurella multipartita DSM 44233. Proteins placed by automatic annotation (unreviewed entries).

Sub-pathway: IMP from hypoxanthine
Step 1 of 1: hypoxanthine phosphoribosyltransferase (EC 2.4.2.8). Genes: Namu_0847 (C8XA93)
  IMP + diphosphate = hypoxanthine + 5-phospho-alpha-D-ribose 1-diphosphate [RHEA:17973]
  GMP + diphosphate = guanine + 5-phospho-alpha-D-ribose 1-diphosphate [RHEA:25424]

Pathway: IMP biosynthesis via salvage pathway (purine metabolism) in Nakamurella multipartita DSM 44233.
